One subsystem of EMBL GEMs Azotobacter vinelandii CA, a genome-scale metabolic model of Azotobacter vinelandii CA: 7 reactions and 8 genes.
The model file names no subsystems; reactions are grouped by the subsystem or pathway that their identifiers have in BiGG, VMH, KEGG or MetaCyc, so a group may be only a fragment of its pathway.

1. Allantoinase, EC 3.5.2.5
   Allantoin + H2O => Allantoate + H+  (cytosol)
   Genes: puuE or ACZ5DL_RS03760

2. GLYCL 2, EC 2.1.2.10
   CO2 + 5,10-Methylenetetrahydrofolate + NADH + Ammonium => Glycine + NAD+ + 5,6,7,8-Tetrahydrofolate  (cytosol)
   Genes: gcvT or gcvT

3. Carboxylic acid dissociation
   CO2 + H2O <=> Carbonic acid  (cytosol)
   Genes: WP_012698800.1 or ACZ5DL_RS23085

4. Nitric oxide dioxygenase, EC 1.14.12.17
   NADH + 2 Nitric oxide + 2 O2 => H+ + NAD+ + 2 Nitrate  (cytosol)
   Genes: hmpA

5. Ferredoxin-nitrate reductase, EC 1.7.7.2
   2 H+ + Nitrate + 2 Reduced ferredoxin => H2O + Nitrite + 2 Oxidized ferredoxin  (cytosol)
   Genes: ACZ5DL_RS12740

6. Nitric oxide dioxygenase, EC 1.14.12.17
   NADPH + 2 Nitric oxide + 2 O2 => H+ + NADP+ + 2 Nitrate  (cytosol)
   Genes: hmpA

7. Ureidoglycolate hydrolase, EC 3.5.3.19
   2 H+ + H2O + (-)-Ureidoglycolate => CO2 + Glyoxylate + 2 Ammonium  (cytosol)
   Genes: ACZ5DL_RS13735

Subsystem: Nitrogen metabolism